Organism: Lelliottia steviae LST-1, genome GCF_015209785.1 (Gammaproteobacteria); 11 of 11 orthologous groups of one pathway present.

- MurA, UDP-N-acetylglucosamine enolpyruvyl transferase (COG0766; EC 2.5.1.7): INR88_RS13230 (WP_062568569.1, 419 aa)
- MurB, UDP-N-acetylmuramate dehydrogenase (COG0812; 1.3.1.98): INR88_RS14775 (WP_062567541.1, 336 aa)
- MurC, UDP-N-acetylmuramate-alanine ligase (COG0773; EC 6.3.2.8): INR88_RS12330 (WP_062568735.1, 447 aa), INR88_RS12930 (WP_062568619.1, 483 aa)
- MurD, UDP-N-acetylmuramoylalanine-D-glutamate ligase (COG0771; EC 6.3.2.9): INR88_RS12945 (WP_193987821.1, 441 aa)
- MurE, UDP-N-acetylmuramyl tripeptide synthase (COG0769; EC 6.3.2.13): INR88_RS12960 (WP_193987824.1, 492 aa)
- MurF, UDP-N-acetylmuramyl pentapeptide synthase (COG0770; EC 6.3.2.10): INR88_RS12955 (WP_193987823.1, 462 aa)
- Rfe, UDP-N-acetylmuramyl pentapeptide phosphotransferase/UDP-N-acetylglucosamine-1-phosphate transferase (COG0472; EC 2.7.8.13): INR88_RS00940 (WP_228074508.1, 354 aa), INR88_RS12950 (WP_193987822.1, 360 aa)
- MurG, UDP-N-acetylglucosamine:LPS N-acetylglucosamine transferase (COG0707; EC 2.4.1.227): INR88_RS12935 (WP_193987820.1, 358 aa)
- MurI, Glutamate racemase (COG0796; EC 5.1.1.3): INR88_RS13950 (WP_193987916.1, 264 aa)
- DdlA, D-alanine-D-alanine ligase (COG1181; EC 6.3.2.4): INR88_RS12925 (WP_193987819.1, 306 aa)
- Alr, Alanine racemase (COG0787; EC 5.1.1.1): INR88_RS01610 (WP_062567353.1, 359 aa)

Pathway or system: Mureine biosynthesis.
